Protein biosynthesis > aminoacyl-tRNA synthetase activities > threonine-tRNA ligase
Durio zibethinus, MapMan bin assignment (PLAZA 5.0)

Identifier: 17.2.19
Parent bin: Protein biosynthesis > aminoacyl-tRNA synthetase activities

Genes assigned to this bin (3):
- Duzib268G0961
- Duzib138G1061
- Duzib248G1216
